Chromatin organisation > post-translational histone modification > histone acetylation > HD1-type histone deacetylase family > class-I histone deacetylase activities > HDA9-PWR deacetylation complex > deacetylase component HDA9
Spirodela polyrhiza, MapMan bin assignment (MapMan store resource 545)

Identifier: 12.3.2.3.1.1.1
Parent bin: Chromatin organisation > post-translational histone modification > histone acetylation > HD1-type histone deacetylase family > class-I histone deacetylase activities > HDA9-PWR deacetylation complex

Genes assigned to this bin (1):
- spipo0g0007800
